Organism: Homo sapiens
Evidence: text mining, prediction, high-throughput screens or automatic expansion of pathway diagrams; not curated as such by hand

Text-mined or predicted regulation:
1. CDK1 (Cyclin-dependent kinase 1) acts on [this gene product] [Sparser; PMID 35013116]
2. ESR1 (Estrogen receptor) induces transcription of [this gene product] [ExTRI; PMID 11710964]
3. [this gene product] ([this gene product]) induces transcription of [this gene product] [ExTRI; PMID 24349210]
4. Transcription factors without a cited paper, each regulates transcription of [this gene product]: CEBPA, E2F1, E2F4, ETS1, FOS, FOXA1, STAT1 [PAZAR, DoRothEA confidence D]; EBF1, MEF2A, MEF2C, SPI1 [ENCODE-distal]
5. Phosphorylation at Thr15 by CDK1 [Sparser; PMID 35013116]

Target: NONO
Identifier: Q15233
Protein name: Non-POU domain-containing octamer-binding protein